Pathway: Bacterial chemotaxis - Pseudomonas rhizophila
KEGG pathway prhz02030
Organism: Pseudomonas rhizophila (Prokaryotes > Bacteria > other Gammaproteobacteria > Pseudomonas)
The steps and any description are KEGG's general ones. This genome's genes are matched to them by orthology.
Class: Cellular Processes > Cell motility

Interactions and regulation (reference wiring, genes placed by orthology)
- Key: -> activation, -| inhibition, => induced expression, =| repressed expression, --- binding, -+- dissociation, ..> indirect effect, -/- lost interaction, ... state change.
- CRX69_12705 [cheA]/CRX69_20495 [cheA] -> CRX69_12695 [cheY]/CRX69_20485 [cheY]; CRX69_12710 [cheB]/CRX69_17235 [cheB]/CRX69_20520 [cheB]; CRX69_06040 [cheV]/CRX69_08775 [cheV]/CRX69_13495 [cheV] (phosphorylation)
- CRX69_12710 [cheB]/CRX69_17235 [cheB]/CRX69_20520 [cheB] -> CRX69_22635 [mcp] group (CRX69_22635 [mcp], CRX69_22960 [mcp], CRX69_24775 [mcp], CRX69_25075 [mcp], CRX69_00330 [mcp], CRX69_01195 [mcp], CRX69_01570 [mcp], CRX69_01975 [mcp], CRX69_05030 [mcp], CRX69_07745 [mcp], CRX69_08165 [mcp], CRX69_09825 [mcp], CRX69_10470 [mcp], CRX69_10705 [mcp], CRX69_11945 [mcp], CRX69_14280 [mcp], CRX69_15290 [mcp], CRX69_16880 [mcp], CRX69_17100 [mcp], CRX69_17520 [mcp], CRX69_18080 [mcp], CRX69_18845 [mcp], CRX69_19405 [mcp], CRX69_20480 [mcp], CRX69_20500 [mcp], CRX69_20925 [mcp], CRX69_21640 [mcp], CRX69_22380 [mcp], CRX69_22600 [mcp]); CRX69_22250 [aer] (demethylation, inhibition)
- CRX69_22250 [aer] -> the complex of CRX69_12730 [cheW]/CRX69_12735 [cheW]/CRX69_20505 [cheW] + CRX69_12705 [cheA]/CRX69_20495 [cheA]
- CRX69_22635 [mcp] group -> the complex of CRX69_12730 [cheW]/CRX69_12735 [cheW]/CRX69_20505 [cheW] + CRX69_12705 [cheA]/CRX69_20495 [cheA]
- CRX69_12695 [cheY]/CRX69_20485 [cheY] ..> the complex of fliN + CRX69_12640 [fliM] + CRX69_12595 [fliG]
- the complex of fliN + CRX69_12640 [fliM] + CRX69_12595 [fliG] ..> the complex of motA/motC + CRX69_02120 [motB]/CRX69_12720 [motB]
- CRX69_20515 [cheD] -> CRX69_22635 [mcp] group; CRX69_22250 [aer]
- CRX69_06045 [cheR]/CRX69_17230 [cheR]/CRX69_20510 [cheR] -> CRX69_22635 [mcp] group; CRX69_22250 [aer] (methylation, inhibition)
- CRX69_12700 [cheZ] -| CRX69_12695 [cheY]/CRX69_20485 [cheY] (dephosphorylation)
- fliN -| CRX69_12695 [cheY]/CRX69_20485 [cheY] (dephosphorylation)
- D-Ribose -> CRX69_20065 [rbsB]/CRX69_21890 [rbsB]
- Dipeptide -> CRX69_00215 [dppA] group (CRX69_00215 [dppA], CRX69_08255 [dppA], CRX69_08265 [dppA], CRX69_08270 [dppA])

Genes
- CRX69_22635: chemotaxis protein [K03406]
- CRX69_22960: methyl-accepting chemotaxis protein [K03406]
- CRX69_24775: methyl-accepting chemotaxis protein [K03406]
- CRX69_25075: methyl-accepting chemotaxis protein [K03406]
- CRX69_00330: methyl-accepting chemotaxis protein [K03406]
- CRX69_01195: methyl-accepting chemotaxis protein [K03406]
- CRX69_01570: methyl-accepting chemotaxis protein [K03406]
- CRX69_01975: chemotaxis protein [K03406]
- CRX69_05030: chemotaxis protein [K03406]
- CRX69_07745: methyl-accepting chemotaxis protein [K03406]
- CRX69_08165: methyl-accepting chemotaxis protein [K03406]
- CRX69_09825: methyl-accepting chemotaxis protein [K03406]
- CRX69_10470: methyl-accepting chemotaxis protein [K03406]
- CRX69_10705: methyl-accepting chemotaxis protein [K03406]
- CRX69_11945: methyl-accepting chemotaxis protein [K03406]
- CRX69_14280: chemotaxis protein [K03406]
- CRX69_15290: methyl-accepting chemotaxis protein [K03406]
- CRX69_16880: chemotaxis protein [K03406]
- CRX69_17100: methyl-accepting chemotaxis protein [K03406]
- CRX69_17520: methyl-accepting chemotaxis protein [K03406]
- CRX69_18080: methyl-accepting chemotaxis protein [K03406]
- CRX69_18845: chemotaxis protein [K03406]
- CRX69_19405: pili assembly chaperone [K03406]
- CRX69_20480: chemotaxis protein [K03406]
- CRX69_20500: methyl-accepting chemotaxis protein [K03406]
- CRX69_20925: methyl-accepting chemotaxis protein [K03406]
- CRX69_21640: methyl-accepting chemotaxis protein [K03406]
- CRX69_22380: chemotaxis protein [K03406]
- CRX69_22600: methyl-accepting chemotaxis protein [K03406]
- CRX69_22250: chemotaxis protein [K03776]
- CRX69_20065: ABC transporter substrate-binding protein [K10439]
- CRX69_21890: sugar ABC transporter substrate-binding protein [K10439]
- CRX69_00215: ABC transporter substrate-binding protein [K12368]
- CRX69_08255: ABC transporter substrate-binding protein [K12368]
- CRX69_08265: ABC transporter substrate-binding protein [K12368]
- CRX69_08270: ABC transporter substrate-binding protein [K12368]
- CRX69_12705: chemotaxis protein CheA [K03407; EC 2.7.13.3]
- CRX69_20495: chemotaxis protein CheA [K03407; EC 2.7.13.3]
- CRX69_12730: chemotaxis protein CheW [K03408]
- CRX69_12735: chemotaxis protein CheW [K03408]
- CRX69_20505: chemotaxis protein CheW [K03408]
- CRX69_12695: response regulator [K03413]
- CRX69_20485: response regulator [K03413]
- CRX69_12700: protein phosphatase [K03414]
- CRX69_12710: chemotaxis response regulator protein-glutamate methylesterase [K03412; EC 3.1.1.61, 3.5.1.44]
- CRX69_17235: chemotaxis protein CheB [K03412; EC 3.1.1.61, 3.5.1.44]
- CRX69_20520: chemotaxis response regulator protein-glutamate methylesterase [K03412; EC 3.1.1.61, 3.5.1.44]
- CRX69_06040: chemotaxis protein CheV [K03415]
- CRX69_08775: chemotaxis protein CheV [K03415]
- CRX69_13495: chemotaxis protein CheV [K03415]
- CRX69_20515: chemotaxis protein CheD [K03411; EC 3.5.1.44]
- CRX69_06045: chemotaxis protein [K00575; EC 2.1.1.80]
- CRX69_17230: chemotaxis protein CheR [K00575; EC 2.1.1.80]
- CRX69_20510: SAM-dependent methyltransferase [K00575; EC 2.1.1.80]
- CRX69_12595: flagellar motor switch protein FliG [K02410]
- CRX69_12640: flagellar motor switch protein FliM [K02416]
- fliN (CRX69_12645): flagellar motor switch protein FliN [K02417]
- motA (CRX69_02115): flagellar motor stator protein MotA [K02556]
- motC (CRX69_12715): flagellar motor protein [K02556]
- CRX69_02120: motility protein MotB [K02557]
- CRX69_12720: flagellar motor protein MotD [K02557]
